AMP biosynthesis via salvage pathway in Methylotenera mobilis JLW8

Class: Purine metabolism. Proteins placed by automatic annotation (unreviewed entries).

Sub-pathway: AMP from ADP
Step 1 of 1: adenylate kinase (EC 2.7.4.3). Genes: adk (Mmol_0583, C6WU94)
  AMP + ATP = 2 ADP [RHEA:12973]

Sub-pathway: AMP from adenine
Step 1 of 1: adenine phosphoribosyltransferase (EC 2.4.2.7). Genes: apt (Mmol_2120, C6WZ74)
  AMP + diphosphate = 5-phospho-alpha-D-ribose 1-diphosphate + adenine [RHEA:16609]
